One subsystem of EMBL GEMs Deinococcus phoenicis 1P10ME, a genome-scale metabolic model of Deinococcus phoenicis 1P10ME: 36 reactions and 1 gene.
The model file names no subsystems; reactions are grouped by the subsystem or pathway that their identifiers have in BiGG, VMH, KEGG or MetaCyc, so a group may be only a fragment of its pathway.

1. 23cAMP transport via diffusion (extracellular to periplasm)
   2',3'-Cyclic AMP [extracellular space] <-> 2',3'-Cyclic AMP [periplasm]

2. 23cCMP transport via diffusion (extracellular to periplasm)
   2',3'-Cyclic CMP [extracellular space] <-> 2',3'-Cyclic CMP [periplasm]

3. 23cGMP transport via diffusion (extracellular to periplasm)
   2',3'-Cyclic GMP [extracellular space] <-> 2',3'-Cyclic GMP [periplasm]

4. 23cUMP transport via diffusion (extracellular to periplasm)
   2',3'-Cyclic UMP [extracellular space] <-> 2',3'-Cyclic UMP [periplasm]

5. LalaDgluMdapDala (pentapeptide) transport via diffusion (extracellular to periplasm)
   L-alanine-D-glutamate-meso-2,6-diaminoheptanedioate-D-alanine [extracellular space] <-> L-alanine-D-glutamate-meso-2,6-diaminoheptanedioate-D-alanine [periplasm]

6. Adenine transport via diffusion (extracellular to periplasm)
   Adenine [extracellular space] <-> Adenine [periplasm]

7. D-alanyl-D-alanine (DalaDala) transport via diffusion (extracellular to periplasm)
   D-Alanyl-D-alanine [extracellular space] <-> D-Alanyl-D-alanine [periplasm]

8. GlcNAc-anhMurNAc transport via diffusion (extracellular to periplasm)
   N-Acetyl-D-glucosamine(anhydrous)N-Acetylmuramic acid [extracellular space] <-> N-Acetyl-D-glucosamine(anhydrous)N-Acetylmuramic acid [periplasm]

9. Arsenite transport via diffusion (extracellular to periplasm)
   Arsenite [extracellular space] <-> Arsenite [periplasm]

10. Cadmium (Cd+2) transport via diffusion (extracellular to periplasm)
   Cadmium [extracellular space] <-> Cadmium [periplasm]

11. Choline transport via diffusion (extracellular to periplasm)
   Choline [extracellular space] <-> Choline [periplasm]

12. Copper (Cu+1) transport via diffusion (extracellular to periplasm)
   Cu+ [extracellular space] <-> Cu+ [periplasm]

13. D-arabinose transport via diffusion (extracellular to periplasm)
   D Arabinose [extracellular space] <-> D Arabinose [periplasm]
   Genes: WP_034355110.1

14. Decanoate transport via diffusion (extracellular to periplasm)
   Decanoate (n-C10:0) [extracellular space] <-> Decanoate (n-C10:0) [periplasm]

15. Fructoselysine transporter via diffusion (extracellular)
   Fructoselysine [extracellular space] <-> Fructoselysine [periplasm]

16. D-galactose transport via diffusion (extracellular to periplasm)
   D-Galactose [extracellular space] <-> D-Galactose [periplasm]

17. Glucose transport via diffusion (extracellular to periplasm)
   D-Glucose [extracellular space] <-> D-Glucose [periplasm]

18. Glycerol transport via diffusion (extracellular to periplasm)
   Glycerol [extracellular space] <-> Glycerol [periplasm]

19. Glutathione transport via diffusion (extracellular to periplasm)
   Reduced glutathione [extracellular space] <-> Reduced glutathione [periplasm]

20. H2O transport via diffusion (extracellular to periplasm)
   H2O [extracellular space] <-> H2O [periplasm]
   Genes: none (spontaneous)

21. Mercury (Hg+2) transport via diffusion (extracellular to periplasm)
   Hg2+ [extracellular space] <-> Hg2+ [periplasm]

22. L-homoserine transport via diffusion (extracellular to periplasm)
   L-Homoserine [extracellular space] <-> L-Homoserine [periplasm]

23. Hexanoate transport via diffusion (extracellular to periplasm)
   Hexanoate (n-C6:0) [extracellular space] <-> Hexanoate (n-C6:0) [periplasm]

24. L-isoleucine transport via diffusion (extracellular to periplasm)
   L-Isoleucine [extracellular space] <-> L-Isoleucine [periplasm]

25. L-leucine transport via diffusion (extracellular to periplasm)
   L-Leucine [extracellular space] <-> L-Leucine [periplasm]

26. Magnesium (Mg+2) transport via diffusion (extracellular to periplasm)
   Magnesium [extracellular space] <-> Magnesium [periplasm]

27. Ammonia transport via diffusion (extracellular to periplasm)
   Ammonium [extracellular space] <-> Ammonium [periplasm]
   Genes: none (spontaneous)

28. Nickel transport via diffusion (extracellular to periplasm)
   Nickel [extracellular space] <-> Nickel [periplasm]

29. Nitrate transport via diffusion (extracellular to periplasm)
   Nitrate [extracellular space] <-> Nitrate [periplasm]

30. Oxaloacetate transport via diffusion extracellular to periplasm, EC 5.3.2.2
   Oxaloacetate [extracellular space] <-> Oxaloacetate [periplasm]

31. Octanoate transport via diffusion (extracellular to periplasm)
   Octanoate (n-C8:0) [extracellular space] <-> Octanoate (n-C8:0) [periplasm]

32. Pyridoxamine transport via diffusion (extracellular)
   Pyridoxamine [extracellular space] <-> Pyridoxamine [periplasm]

33. UMP transport via diffusion (extracellular to periplasm)
   UMP [extracellular space] <-> UMP [periplasm]

34. Urea transport via diffusion (extracellular to periplasm)
   Urea [extracellular space] <-> Urea [periplasm]

35. L-valine transport via diffusion (extracellular to periplasm)
   L-Valine [extracellular space] <-> L-Valine [periplasm]

36. Zinc (Zn+2) transport via diffusion (extracellular to periplasm)
   Zinc [extracellular space] <-> Zinc [periplasm]

Subsystem: Transport, Outer Membrane Porin